Pathway: Folate transport and metabolism - Shewanella piezotolerans
KEGG pathway swp04981
Organism: Shewanella piezotolerans (Prokaryotes > Bacteria > other Gammaproteobacteria > Shewanella)
The steps and any description are KEGG's general ones. This genome's genes are matched to them by orthology.
Class: Organismal Systems > Digestive system

## Genes
  swp_4065: 5-formyltetrahydrofolate cyclo-ligase family protein [K01934; EC 6.3.3.2]
  swp_4092: Dihydrofolate reductase [K00287; EC 1.5.1.3]
  swp_1337: Glycine hydroxymethyltransferase [K00600; EC 2.1.2.1]
  swp_3793: Thymidylate synthetase (thyA), putative [K00560; EC 2.1.1.45]
  swp_0992: Dihydropteroate synthase, DHPS:Homocysteine S-methyltransferase:Cobalamin-dependent methionine synthase, B12-binding:Vitamin B12 dependent methionine synthase, activation region:Coenzyme B12-binding [K00548; EC 2.1.1.13]
